Pantothenate and CoA biosynthesis - Microbacterium sufflavum
KEGG pathway msuf00770
Organism: Microbacterium sufflavum (Prokaryotes > Bacteria > Actinomycetota > Microbacterium)
The steps and any description are KEGG's general ones. This genome's genes are matched to them by orthology.
Only part of this genome's gene assignments is listed here.
Class: Metabolism > Metabolism of cofactors and vitamins

## Coenzyme A biosynthesis, pantothenate => CoA (module M00120, complete in this genome)
Step 1: Pantothenate => D-4'-Phosphopantothenate. ATP + Pantothenate <=> ADP + D-4'-Phosphopantothenate (R03018, EC 2.7.1.33). Catalysed by type I pantothenate kinase: coaA (KV394_09365).
Step 2: D-4'-Phosphopantothenate => (R)-4'-Phosphopantothenoyl-L-cysteine. Reaction R04230 or R04231.
Step 3: (R)-4'-Phosphopantothenoyl-L-cysteine => Pantetheine 4'-phosphate. Reaction R03269.
Step 4: Pantetheine 4'-phosphate <=> Dephospho-CoA. ATP + Pantetheine 4'-phosphate <=> Diphosphate + Dephospho-CoA (R03035, EC 2.7.7.3). Catalysed by pantetheine-phosphate adenylyltransferase: coaD (KV394_13000).
Step 5: Dephospho-CoA => CoA. ATP + Dephospho-CoA <=> ADP + CoA (R00130, EC 2.7.1.24). Catalysed by dephospho-CoA kinase: coaE (KV394_02630), coaE (KV394_15530).

## Further reactions
- 3-Aminopropanal => beta-Alanine. 3-Aminopropanal + NAD+ + H2O <=> beta-Alanine + NADH + H+ (R00904, EC 1.2.1.3). Catalysed by aldehyde dehydrogenase (NAD+): KV394_15375.
- Pyruvate => (S)-2-Acetolactate. (S)-2-Acetolactate + CO2 <=> 2 Pyruvate (R00226, EC 2.2.1.6). Catalysed by acetolactate synthase I/III small subunit: ilvN (KV394_12730).
- (S)-2-Acetolactate => (R)-2,3-Dihydroxy-3-methylbutanoate. (R)-2,3-Dihydroxy-3-methylbutanoate + NADP+ <=> (S)-2-Acetolactate + NADPH + H+ (R04439, EC 1.1.1.86). Catalysed by ketol-acid reductoisomerase: ilvC (KV394_12735).
- (R)-2,3-Dihydroxy-3-methylbutanoate => 3-Methyl-2-oxobutanoic acid. (R)-2,3-Dihydroxy-3-methylbutanoate <=> 3-Methyl-2-oxobutanoic acid + H2O (R04441, EC 4.2.1.9). Catalysed by dihydroxy-acid dehydratase: ilvD (KV394_12720).
- Pantetheine => Pantetheine 4'-phosphate. ATP + Pantetheine <=> ADP + Pantetheine 4'-phosphate (R02971, EC 2.7.1.33). Catalysed by type I pantothenate kinase: coaA.
- N-((R)-Pantothenoyl)-L-cysteine => (R)-4'-Phosphopantothenoyl-L-cysteine. ATP + N-((R)-Pantothenoyl)-L-cysteine <=> ADP + (R)-4'-Phosphopantothenoyl-L-cysteine (R04391, EC 2.7.1.33). Catalysed by type I pantothenate kinase: coaA.

## Modules complete in this genome
- Valine/isoleucine biosynthesis, pyruvate => valine / 2-oxobutanoate => isoleucine (M00019)
- Coenzyme A biosynthesis, pantothenate => CoA (M00120)
